1D-myo-inositol hexakisphosphate biosynthesis III (Spirodela polyrrhiza)

Organism: Zostera marina
Source: ZmarinaCyc enzyme list, placed on PMN pathways by enzyme name (computationally predicted pathway/genome database)

Identifier: PWY-4661
Synonyms: lipid-independent phytic acid biosynthesis; lipid-independent InsP6 biosynthesis; lipid-independent phytate biosynthesis; hexakisphosphate biosynthesis (lipid-independent); phytate biosynthesis
Pathway class: Phytate Biosynthesis
Linked pathways: myo-inositol -> myo-inositol biosynthesis
Evidence in the reference record: computational

Summary (from the reference record of this pathway):
General Information: Phytate (phytic acid) is the most abundant myo-inositol phosphate (hexakisphosphate) in plant cells. Phytate serves as a storage form of myo-inositol, phosphate and mineral nutrients for utilization during seed germination and seedling growth. It is deposited within single-membrane storage organelles referred to as protein bodies and is usually present as mixed complexes with minerals (K+, Mg2+, Ca2+, Fe2+, Zn2+) known as phytin [PMID 11590064, 8744268]. Up to 80% of the total seed phosphorus is stored in phytin [PMID 15700415]. Although phytate is found in large quantities in seeds, it is also present in other plant tissues and organs such as pollen, roots, tuber and turions (for review see [PMID 14568069]). The potential of phytate to form very stable complexes with mineral and proteins confers upon this molecule its notorious antinutritional properties. Humans and monogastric animals lack the hydrolytic phytases in their digestive tract. Therefore, the high concentrations of phytate in food grains and its ability to chelate mineral cations compromise mineral absorption. Undigested phytate in animal waste also contributes to eutrophication and environmental phosphorus pollution [PMID 11590064, 11906835]. Currently, little is known of the biosynthesis of phytate. There appears to be several routes of synthesis: a lipid-dependent route which uses Ins(1,4,5)P3 produced from phosphatidylinositol 4,5-biphosphate hydrolysis by phospholipase C, and a lipid-independent route relying on the phosphorylation of myo-inositol or Ins(3)P. This Pathway in Plants: To date the biosynthesis of phytate following this pathway has only been fully reported in the aquatic monocotyledonous plant Spirodela polyrhiza [PMID 8660287] and differs from that reported in the slime mould Dictyostelium discoideum (which goes via Ins(3,4,5)P3 instead of Ins(3,4,6)P3 in this pathway). The sequence of conversions from Ins(3)P1 to phytate has been evidenced by feeding radiolabeled inositol phosphates to Spirodela polyrhiza. No enzymes are available for this organism. Several enzymes have been characterized in maize where this pathway is likely to occur [PMID 15237968, 12586875, 15918884]. Ins(3)P1 can be obtained from two different routes: the conversion of glucose-6-phosphate or myo-inositol. The first reaction is performed by an Ins(3)P1 synthase (MIPS) [PMID 15237968]. The second reaction is catalyzed by a myo-inositol kinase [PMID 15918884]. The enzymes allowing the conversion of Ins(3)P1 to phytate in this pathway have not been characterized in great detail as yet. However a myo-inositol polyphosphate kinase has been detected in maize which phosphorylates Ins(3,4,5,6)P4. Unfortunately, the exact nature of the kinase activity of this enzyme is not yet know as the reaction product have not been characterized [PMID 12586875].

Reaction steps:
1. D-glucopyranose 6-phosphate => 1D-myo-inositol 3-monophosphate (EC 5.5.1.4; MYO-INOSITOL-1-PHOSPHATE-SYNTHASE-RXN)
   enzyme: inositol-3-phosphate synthase, encoded by Zosma06g16910, Zosma03g33740
2. myo-inositol + ATP => H+ + 1D-myo-inositol 3-monophosphate + ADP (EC 2.7.1.64; MYO-INOSITOL-1-KINASE-RXN)
   enzyme: myo-inositol 3-kinase, encoded by Zosma01g40720
3. 1D-myo-inositol 3-monophosphate + ATP => H+ + D-myo-inositol (3,4)-bisphosphate + ADP (RXN-7202)
   no enzyme is linked to this step in the database
   follows step 1
4. D-myo-inositol (3,4)-bisphosphate + ATP => H+ + D-myo-inositol (3,4,6)-trisphosphate + ADP (RXN-7203)
   no enzyme is linked to this step in the database
5. D-myo-inositol (3,4,6)-trisphosphate + ATP => H+ + D-myo-inositol (3,4,5,6)-tetrakisphosphate + ADP (RXN-7204)
   no enzyme is linked to this step in the database
6. D-myo-inositol (3,4,5,6)-tetrakisphosphate + ATP => H+ + D-myo-inositol 1,3,4,5,6-pentakisphosphate + ADP (EC 2.7.1.134; 2.7.1.134-RXN)
   enzyme: inositol-tetrakisphosphate 1-kinase, encoded by Zosma01g30200, Zosma04g01740, Zosma05g29200, Zosma01g01180, Zosma01g23660, Zosma03g02710
7. ATP + D-myo-inositol 1,3,4,5,6-pentakisphosphate => ADP + phytate + H+ (EC 2.7.1.158; RXN-7163)
   enzyme: inositol-1,3,4,5,6-pentakisphosphate 2-kinase, encoded by Zosma03g01360

Genes (10): Zosma06g16910, Zosma03g33740, Zosma01g40720, Zosma01g30200, Zosma04g01740, Zosma05g29200, Zosma01g01180, Zosma01g23660, Zosma03g02710, Zosma03g01360
